# Xylene degradation - Burkholderia diffusa
KEGG pathway bdf00622
Organism: Burkholderia diffusa (Prokaryotes > Bacteria > Betaproteobacteria > Burkholderia)
Genes are placed on KEGG's reference pathway by orthology. The organism may not use every step.
Class: Metabolism > Xenobiotics biodegradation and metabolism

Catechol meta-cleavage, catechol => acetyl-CoA / 4-methylcatechol => propanoyl-CoA (module M00569, complete in this genome):
1. Catechol => 2-Hydroxymuconate semialdehyde. Catechol + Oxygen <=> 2-Hydroxymuconate semialdehyde (R00816, EC 1.13.11.2). Catalysed by catechol 2,3-dioxygenase: WI26_15970.
2. 2-Hydroxymuconate semialdehyde => 2-Hydroxymuconate. 2-Hydroxymuconate semialdehyde + NAD+ + H2O <=> 2-Hydroxymuconate + NADH + H+ (R02762, EC 1.2.1.85). Catalysed by aminomuconate-semialdehyde/2-hydroxymuconate-6-semialdehyde dehydrogenase: WI26_15980.
3. 2-Hydroxymuconate <=> gamma-Oxalocrotonate (R03966, EC 5.3.2.6). Catalysed by 4-oxalocrotonate tautomerase: WI26_16005, WI26_22155, WI26_18035.
4. gamma-Oxalocrotonate => 2-Hydroxy-2,4-pentadienoate. gamma-Oxalocrotonate <=> 2-Hydroxy-2,4-pentadienoate + CO2 (R02602, EC 4.1.1.77). Catalysed by 2-oxo-3-hexenedioate decarboxylase: WI26_16000.
* Alternative to steps 2-4: 2-Hydroxymuconate semialdehyde => 2-Hydroxy-2,4-pentadienoate. 2-Hydroxy-2,4-pentadienoate + Formate <=> 2-Hydroxymuconate semialdehyde + H2O (R02604, EC 3.7.1.9). Catalysed by 2-hydroxymuconate-semialdehyde hydrolase: WI26_16010.
5. 2-Hydroxy-2,4-pentadienoate => 4-Hydroxy-2-oxopentanoate. 2-Hydroxy-2,4-pentadienoate + H2O <=> 4-Hydroxy-2-oxopentanoate (R02601, EC 4.2.1.80). Catalysed by 2-keto-4-pentenoate hydratase: WI26_30220; 2-oxopent-4-enoate/cis-2-oxohex-4-enoate hydratase: WI26_15985, WI26_21145.
6. 4-Hydroxy-2-oxopentanoate => Pyruvate + Acetaldehyde. Acetaldehyde + Pyruvate <=> 4-Hydroxy-2-oxopentanoate (R00750, EC 4.1.3.39). Catalysed by 4-hydroxy 2-oxovalerate aldolase: WI26_30230; 4-hydroxy-2-oxovalerate/4-hydroxy-2-oxohexanoate aldolase: WI26_15995, WI26_21155.
7. Acetaldehyde <=> Acetyl-CoA. Acetaldehyde + CoA + NAD+ <=> Acetyl-CoA + NADH + H+ (R00228, EC 1.2.1.10). Catalysed by acetaldehyde dehydrogenase: WI26_30225; acetaldehyde/propanal dehydrogenase: WI26_15990, WI26_21150.
8. New starting compound: 4-Methylcatechol => 2-Hydroxy-5-methyl-cis,cis-muconic semialdehyde. 4-Methylcatechol + Oxygen <=> 2-Hydroxy-5-methyl-cis,cis-muconic semialdehyde (R05295, EC 1.13.11.2). Catalysed by catechol 2,3-dioxygenase: WI26_15970.
9. 2-Hydroxy-5-methyl-cis,cis-muconic semialdehyde => 2-Hydroxy-5-methyl-cis,cis-muconate. 2-Hydroxy-5-methyl-cis,cis-muconic semialdehyde + NAD+ + H2O <=> 2-Hydroxy-5-methyl-cis,cis-muconate + NADH + H+ (R05353, EC 1.2.1.85). Catalysed by aminomuconate-semialdehyde/2-hydroxymuconate-6-semialdehyde dehydrogenase: WI26_15980.
10. 2-Hydroxy-5-methyl-cis,cis-muconate <=> 2-Oxo-5-methyl-cis-muconate (R05389, EC 5.3.2.6). Catalysed by 4-oxalocrotonate tautomerase: WI26_16005, WI26_22155, WI26_18035.
11. 2-Oxo-5-methyl-cis-muconate => 2-Hydroxy-cis-hex-2,4-dienoate. 2-Oxo-5-methyl-cis-muconate <=> 2-Hydroxy-cis-hex-2,4-dienoate + CO2 (R05374, EC 4.1.1.77). Catalysed by 2-oxo-3-hexenedioate decarboxylase: WI26_16000.
* Alternative to steps 9-11: 2-Hydroxy-5-methyl-cis,cis-muconic semialdehyde => 2-Hydroxy-cis-hex-2,4-dienoate. 2-Hydroxy-5-methyl-cis,cis-muconic semialdehyde + H2O <=> Formate + 2-Hydroxy-cis-hex-2,4-dienoate (R05865, EC 3.7.1.9). Catalysed by 2-hydroxymuconate-semialdehyde hydrolase: WI26_16010.
12. 2-Hydroxy-cis-hex-2,4-dienoate => 4-Hydroxy-2-oxohexanoic acid. 2-Hydroxy-cis-hex-2,4-dienoate + H2O <=> 4-Hydroxy-2-oxohexanoic acid (R05864, EC 4.2.1.132). Catalysed by 2-oxopent-4-enoate/cis-2-oxohex-4-enoate hydratase: WI26_15985, WI26_21145.
13. 4-Hydroxy-2-oxohexanoic acid => Pyruvate + Propanal. Propanal + Pyruvate <=> 4-Hydroxy-2-oxohexanoic acid (R05298, EC 4.1.3.43). Catalysed by 4-hydroxy-2-oxovalerate/4-hydroxy-2-oxohexanoate aldolase: WI26_15995, WI26_21155.
14. Propanal <=> Propanoyl-CoA. Propanal + NAD+ + CoA <=> Propanoyl-CoA + NADH + H+ (R09097, EC 1.2.1.87). Catalysed by acetaldehyde/propanal dehydrogenase: WI26_15990, WI26_21150.

Benzoate degradation, benzoate => catechol / methylbenzoate => methylcatechol (module M00551, complete in this genome):
1. Benzoate => (1R,6S)-1,6-Dihydroxycyclohexa-2,4-diene-1-carboxylate. Benzoate + NADH + H+ + Oxygen <=> (1R,6S)-1,6-Dihydroxycyclohexa-2,4-diene-1-carboxylate + NAD+ (R05621, EC 1.14.12.10). Catalysed by benzoate/toluate 1,2-dioxygenase subunit alpha: WI26_27665; benzoate/toluate 1,2-dioxygenase subunit beta: WI26_27670; benzoate/toluate 1,2-dioxygenase reductase component: WI26_27675.
2. (1R,6S)-1,6-Dihydroxycyclohexa-2,4-diene-1-carboxylate => Catechol. (1R,6S)-1,6-Dihydroxycyclohexa-2,4-diene-1-carboxylate + NAD+ <=> Catechol + NADH + CO2 + H+ (R00813, EC 1.3.1.25). Catalysed by dihydroxycyclohexadiene carboxylate dehydrogenase: benD (WI26_27680).
3. New starting compound: Toluate => cis-1,2-Dihydroxy-4-methylcyclohexa-3,5-diene-1-carboxylate. Toluate + Oxygen + NADH + H+ <=> cis-1,2-Dihydroxy-4-methylcyclohexa-3,5-diene-1-carboxylate + NAD+ (R05290, EC 1.14.12.-). Catalysed by benzoate/toluate 1,2-dioxygenase subunit alpha: WI26_27665; benzoate/toluate 1,2-dioxygenase subunit beta: WI26_27670; benzoate/toluate 1,2-dioxygenase reductase component: WI26_27675.
4. cis-1,2-Dihydroxy-4-methylcyclohexa-3,5-diene-1-carboxylate => 4-Methylcatechol. cis-1,2-Dihydroxy-4-methylcyclohexa-3,5-diene-1-carboxylate + NAD+ <=> 4-Methylcatechol + CO2 + NADH + H+ (R05292, EC 1.3.1.67). Catalysed by dihydroxycyclohexadiene carboxylate dehydrogenase: benD.
5. New starting compound: o-Toluate => 1,2-Dihydroxy-6-methylcyclohexa-3,5-dienecarboxylate. o-Toluate + Oxygen + NADH + H+ <=> 1,2-Dihydroxy-6-methylcyclohexa-3,5-dienecarboxylate + NAD+ (R05428, EC 1.14.12.-). Catalysed by benzoate/toluate 1,2-dioxygenase subunit alpha: WI26_27665; benzoate/toluate 1,2-dioxygenase subunit beta: WI26_27670; benzoate/toluate 1,2-dioxygenase reductase component: WI26_27675.
6. 1,2-Dihydroxy-6-methylcyclohexa-3,5-dienecarboxylate => 2,3-Dihydroxytoluene. 1,2-Dihydroxy-6-methylcyclohexa-3,5-dienecarboxylate + NAD+ <=> 2,3-Dihydroxytoluene + NADH + CO2 + H+ (R05314, EC 1.3.1.68). Catalysed by dihydroxycyclohexadiene carboxylate dehydrogenase: benD.
7. New starting compound: m-Methylbenzoate => 1,6-Dihydroxy-5-methylcyclohexa-2,4-dienecarboxylate. m-Methylbenzoate + NADH + Oxygen + H+ <=> 1,6-Dihydroxy-5-methylcyclohexa-2,4-dienecarboxylate + NAD+ (R05665, EC 1.14.12.-). Catalysed by benzoate/toluate 1,2-dioxygenase subunit alpha: WI26_27665; benzoate/toluate 1,2-dioxygenase subunit beta: WI26_27670; benzoate/toluate 1,2-dioxygenase reductase component: WI26_27675.
8. 1,6-Dihydroxy-5-methylcyclohexa-2,4-dienecarboxylate => 2,3-Dihydroxytoluene. 1,6-Dihydroxy-5-methylcyclohexa-2,4-dienecarboxylate + NAD+ <=> 2,3-Dihydroxytoluene + CO2 + NADH + H+ (R05309, EC 1.3.1.-). Catalysed by dihydroxycyclohexadiene carboxylate dehydrogenase: benD.

Further reactions:
* p-Tolualdehyde => Toluate. p-Tolualdehyde + NADP+ + H2O <=> Toluate + NADPH + H+ (R05289, EC 1.2.1.28). Catalysed by benzaldehyde dehydrogenase (NAD): WI26_12480.
* 2-Methylbenzaldehyde => o-Toluate. 2-Methylbenzaldehyde + NADP+ + H2O <=> o-Toluate + NADPH + H+ (R05663, EC 1.2.1.28). Catalysed by benzaldehyde dehydrogenase (NAD): WI26_12480.
* 3-Methylbenzaldehyde => m-Methylbenzoate. 3-Methylbenzaldehyde + NADP+ + H2O <=> m-Methylbenzoate + NADPH + H+ (R05664, EC 1.2.1.28). Catalysed by benzaldehyde dehydrogenase (NAD): WI26_12480.
* Toluate => cis-1,2-Dihydroxy-4-methylcyclohexa-3,5-diene-1-carboxylate. Toluate + Oxygen + NADPH + H+ <=> cis-1,2-Dihydroxy-4-methylcyclohexa-3,5-diene-1-carboxylate + NADP+ (R05291, EC 1.14.12.-). Catalysed by benzoate/toluate 1,2-dioxygenase subunit alpha: WI26_27665; benzoate/toluate 1,2-dioxygenase subunit beta: WI26_27670; benzoate/toluate 1,2-dioxygenase reductase component: WI26_27675.
* cis-1,2-Dihydroxy-4-methylcyclohexa-3,5-diene-1-carboxylate => 4-Methylcatechol. cis-1,2-Dihydroxy-4-methylcyclohexa-3,5-diene-1-carboxylate + NADP+ <=> 4-Methylcatechol + CO2 + NADPH + H+ (R05293, EC 1.3.1.67). Catalysed by dihydroxycyclohexadiene carboxylate dehydrogenase: benD.
* 2,3-Dihydroxytoluene => 2-Hydroxy-6-keto-2,4-heptadienoate. 2,3-Dihydroxytoluene + Oxygen <=> 2-Hydroxy-6-keto-2,4-heptadienoate (R04089, EC 1.13.11.2). Catalysed by catechol 2,3-dioxygenase: WI26_15970.

Modules complete in this genome:
* Benzoate degradation, benzoate => catechol / methylbenzoate => methylcatechol (M00551)
* Catechol meta-cleavage, catechol => acetyl-CoA / 4-methylcatechol => propanoyl-CoA (M00569)
